Organism: Pelagimonas phthalicica. Proteins placed by automatic annotation (unreviewed entries).

Sub-pathway: UDP-N-acetyl-alpha-D-glucosamine from N-acetyl-alpha-D-glucosamine 1-phosphate
Step 1 of 1: UDP-N-acetylglucosamine diphosphorylase (EC 2.7.7.23); glucosamine-1-phosphate N-acetyltransferase (EC 2.3.1.157). Genes: glmU (TRP8649_02696, A0A238JCY0)
  N-acetyl-alpha-D-glucosamine 1-phosphate + UTP + H(+) = UDP-N-acetyl-alpha-D-glucosamine + diphosphate [RHEA:13509]
  alpha-D-glucosamine 1-phosphate + acetyl-CoA = N-acetyl-alpha-D-glucosamine 1-phosphate + CoA + H(+) [RHEA:13725]

Pathway: UDP-N-acetyl-alpha-D-glucosamine biosynthesis (nucleotide-sugar biosynthesis) in Pelagimonas phthalicica.
